MapMan bin: Chromatin organisation > post-translational histone modification > histone lysine methylation > JmjC group histone demethylase activities > histone demethylase (PKDM8)
Species: Solanum lycopersicum
Database: MapMan bin assignment (PLAZA 5.0)
Identifier: 12.3.3.8.5
Parent bin: Chromatin organisation > post-translational histone modification > histone lysine methylation > JmjC group histone demethylase activities

Genes assigned to this bin (2):
- LOC101264047 (lysine-specific demethylase JMJ13-like)
- Solyc08g005240.3
